Pathway: Glycerolipid metabolism - Mycoplasmopsis cynos
KEGG pathway mcy00561
Organism: Mycoplasmopsis cynos (Prokaryotes > Bacteria > Mycoplasmatota > Mycoplasmopsis)
Derived from the reference map by orthology, which does not show that the pathway is active here.
Class: Metabolism > Lipid metabolism

[Reactions]
  1-Acyl-sn-glycerol 3-phosphate => Phosphatidate. Phosphatidate + CoA <=> 1-Acyl-sn-glycerol 3-phosphate + Acyl-CoA (R02241, EC 2.3.1.51). Catalysed by 1-acyl-sn-glycerol-3-phosphate acyltransferase: MCYN0393 (MCYN_0393).
  Glycerol => sn-Glycerol 3-phosphate. ATP + Glycerol <=> ADP + sn-Glycerol 3-phosphate (R00847, EC 2.7.1.30). Catalysed by glycerol kinase: MCYN0522 (MCYN_0522).
  Acyl phosphate + sn-Glycerol 3-phosphate => 1-Acyl-sn-glycerol 3-phosphate. Acyl phosphate + sn-Glycerol 3-phosphate <=> 1-Acyl-sn-glycerol 3-phosphate + Orthophosphate (R12241, EC 2.3.1.275). Catalysed by acyl phosphate:glycerol-3-phosphate acyltransferase: MCYN0020 (MCYN_0020).
  Glycerone => Glycerone phosphate. Phosphoenolpyruvate + Glycerone <=> Pyruvate + Glycerone phosphate (R01012, EC 2.7.1.121). Catalysed by phosphoenolpyruvate---glycerone phosphotransferase subunit DhaK: MCYN0520 (MCYN_0520); phosphoenolpyruvate---glycerone phosphotransferase subunit DhaL: MCYN0519 (MCYN_0519); phosphoenolpyruvate---glycerone phosphotransferase subunit DhaM: MCYN0518 (MCYN_0518).
  D-Glyceraldehyde <=> D-Glycerate. D-Glyceraldehyde + NAD+ + H2O <=> D-Glycerate + NADH + H+ (R01752, EC 1.2.1.3). Catalysed by aldehyde dehydrogenase (NAD+): MCYN0083 (MCYN_0083).
  Acyl-[acyl-carrier protein] => Acyl phosphate. Acyl-[acyl-carrier protein] + Orthophosphate <=> Acyl phosphate + Acyl-carrier protein (R12240, EC 2.3.1.274). Catalysed by phosphate acyltransferase: MCYN0794 (MCYN_0794).
